CDP-diacylglycerol biosynthesis in Saccharopolyspora aridisoli

Class: Phospholipid metabolism. Proteins placed by automatic annotation (unreviewed entries).

Sub-pathway: CDP-diacylglycerol from sn-glycerol 3-phosphate
Step 3 of 3: phosphatidate cytidylyltransferase (EC 2.7.7.41). Genes: E1161_07225 (A0A4R4URB9)
  a 1,2-diacyl-sn-glycero-3-phosphate + CTP + H(+) = a CDP-1,2-diacyl-sn-glycerol + diphosphate [RHEA:16229]
